One subsystem of EMBL GEMs Celeribacter halophilus CGMCC 1 8891, a genome-scale metabolic model of Celeribacter halophilus CGMCC 1 8891: 4 reactions and 3 genes.
The model file names no subsystems; reactions are grouped by the subsystem or pathway that their identifiers have in BiGG, VMH, KEGG or MetaCyc, so a group may be only a fragment of its pathway.

- ATP + Coenzyme A + Hexadecanoate (n-C16:0) → AMP + Palmitoyl-CoA (n-C16:0CoA) + Diphosphate in the cytosol. Fatty acid  CoA ligase  hexadecanoate (EC 6.2.1.3), encoded by LX82_RS07330 or LX82_RS08480 or LX82_RS04150.
- ATP + Coenzyme A + Hexadecenoate (n-C16:1) → AMP + Hexadecenoyl-CoA (n-C16:1CoA) + Diphosphate in the cytosol. Fatty acid  CoA ligase  hexadecenoate, encoded by LX82_RS07330 or LX82_RS08480 or LX82_RS04150.
- ATP + Coenzyme A + Octadecanoate (n-C18:0) → AMP + Diphosphate + Stearoyl-CoA (n-C18:0CoA) in the cytosol. Fatty acid  CoA ligase  octadecanoate (EC 6.2.1.3), no gene assigned.
- ATP + Coenzyme A + Octadecenoate (n-C18:1) → AMP + Octadecenoyl-CoA (n-C18:1CoA) + Diphosphate in the cytosol. Fatty acid  CoA ligase  octadecenoate, encoded by LX82_RS07330 or LX82_RS08480 or LX82_RS04150.

Genes: LX82_RS07330, LX82_RS08480, LX82_RS04150

Subsystem: Fatty acid activation